CMP-3-deoxy-D-manno-octulosonate biosynthesis in Putridiphycobacter roseus

Class: Nucleotide-sugar biosynthesis. Proteins placed by automatic annotation (unreviewed entries).

Sub-pathway: CMP-3-deoxy-D-manno-octulosonate from 3-deoxy-D-manno-octulosonate and CTP
Step 1 of 1: 3-deoxy-manno-octulosonate cytidylyltransferase (EC 2.7.7.38). Genes: kdsB (DNU06_03465, A0A2W1N2J8)
  3-deoxy-alpha-D-manno-oct-2-ulosonate + CTP = CMP-3-deoxy-beta-D-manno-octulosonate + diphosphate [RHEA:23448]
